Entner-Doudoroff pathway in Neorhizobium lilium

Class: Carbohydrate metabolism. Proteins placed by automatic annotation (unreviewed entries).

Member: phosphogluconate dehydratase (EC 4.2.1.12). Genes: edd (EPK99_15395, A0A3S3RSN9)
  6-phospho-D-gluconate = 2-dehydro-3-deoxy-6-phospho-D-gluconate + H2O [RHEA:17277]
